Vesicle trafficking > endocytic trafficking > endocytic recycling
Beta vulgaris, MapMan bin assignment (PLAZA 5.0)

Identifier: 22.4.4
Parent bin: Vesicle trafficking > endocytic trafficking
Child terms with annotated genes: Vesicle trafficking > endocytic trafficking > endocytic recycling > regulatory protein (EHD) (3)

Vesicle trafficking > endocytic trafficking > endocytic recycling > regulatory protein (EHD) (3):
EL10Ac4g07696, EL10Ac4g07704, EL10Ac8g20157
